Organism: Allochromatium warmingii. Proteins placed by automatic annotation (unreviewed entries).

Other members. Genes: SAMN05421644_1486 (A0A1H3IU57)

Pathway: protein glycosylation (protein modification) in Allochromatium warmingii.
